Sphingolipid metabolism - Flammeovirga yaeyamensis
KEGG pathway fya00600
Organism: Flammeovirga yaeyamensis (Prokaryotes > Bacteria > Bacteroidota > Flammeovirga)
The steps and any description are KEGG's general ones. This genome's genes are matched to them by orthology.
Class: Metabolism > Lipid metabolism

## Reactions
  Digalactosylceramide => Galactosylceramide. Digalactosylceramide + H2O <=> Galactosylceramide + D-Galactose (R04019, EC 3.2.1.22). Catalysed by alpha-galactosidase: KMW28_21835, KMW28_24155, KMW28_24495.
  Sulfatide => Galactosylceramide. Sulfatide + H2O <=> Galactosylceramide + Sulfate (R04856, EC 3.1.6.8). Catalysed by arylsulfatase A: KMW28_20815.
  Glucosylceramide => N-Acylsphingosine. Glucosylceramide + H2O <=> D-Glucose + N-Acylsphingosine (R01498, EC 3.2.1.45). Catalysed by glucosylceramidase: KMW28_02650, KMW28_02655, KMW28_17435.
  Lactosylceramide => Glucosylceramide. Lactosylceramide + H2O <=> Glucosylceramide + D-Galactose (R03355, EC 3.2.1.23). Catalysed by beta-galactosidase: KMW28_06420, KMW28_08855, KMW28_08870, KMW28_19145, KMW28_19250, KMW28_22060, KMW28_22445, KMW28_22505, KMW28_22585, KMW28_23280, KMW28_23300, KMW28_23375, KMW28_23385, KMW28_23590, KMW28_23680, KMW28_25180, KMW28_25410, KMW28_25705, KMW28_27650, KMW28_27775, KMW28_27800, KMW28_28075, KMW28_28115, KMW28_23745.
  Lactosylceramide sulfate => Lactosylceramide. Lactosylceramide sulfate + H2O <=> Lactosylceramide + Sulfate (R12961, EC 3.1.6.8). Catalysed by arylsulfatase A: KMW28_20815.
  Gangliotriaosylceramide-II3 sulfate => Lactosylceramide sulfate. Gangliotriaosylceramide-II3 sulfate + H2O <=> Lactosylceramide sulfate + N-Acetyl-D-galactosamine (R12963, EC 3.2.1.52). Catalysed by hexosaminidase: KMW28_11280, KMW28_14000, KMW28_21895.
  Globoside => alpha-D-Galactosyl-(1->4)-beta-D-galactosyl-(1->4)-beta-D-glucosyl-(1<->1)-ceramide. alpha-D-Galactosyl-(1->4)-beta-D-galactosyl-(1->4)-beta-D-glucosyl-(1<->1)-ceramide + N-Acetyl-D-galactosamine <=> Globoside + H2O (R04184, EC 3.2.1.52). Catalysed by hexosaminidase: KMW28_11280, KMW28_14000, KMW28_21895.
  alpha-D-Galactosyl-(1->4)-beta-D-galactosyl-(1->4)-beta-D-glucosyl-(1<->1)-ceramide => Lactosylceramide. alpha-D-Galactosyl-(1->4)-beta-D-galactosyl-(1->4)-beta-D-glucosyl-(1<->1)-ceramide + H2O <=> D-Galactose + Lactosylceramide (R03618, EC 3.2.1.22). Catalysed by alpha-galactosidase: KMW28_21835, KMW28_24155, KMW28_24495.
  N-Acetyl-D-galactosaminyl-(N-acetylneuraminyl)-D-galactosyl-D-glucosylceramide => GM3. N-Acetyl-D-galactosaminyl-(N-acetylneuraminyl)-D-galactosyl-D-glucosylceramide + H2O <=> GM3 + N-Acetyl-D-galactosamine (R04586, EC 3.2.1.52). Catalysed by hexosaminidase: KMW28_11280, KMW28_14000, KMW28_21895.
  GA2 => Lactosylceramide. GA2 + H2O <=> Lactosylceramide + N-Acetyl-D-galactosamine (R03492, EC 3.2.1.52). Catalysed by hexosaminidase: KMW28_11280, KMW28_14000, KMW28_21895.
  D-Glucosylsphingosine => Sphingosine. D-Glucosylsphingosine + H2O <=> D-Glucose + Sphingosine (R13178, EC 3.2.1.45). Catalysed by glucosylceramidase: KMW28_02650, KMW28_02655, KMW28_17435.
